LPS core biosynthesis in Methylobacterium gossipiicola

Class: Bacterial outer membrane biogenesis. Proteins placed by automatic annotation (unreviewed entries).

Member: lipid IVA 3-deoxy-D-manno-octulosonic acid transferase (EC 2.4.99.12). Genes: SAMN05192565_1108 (A0A1I2UE90)
  lipid IVA (E. coli) + CMP-3-deoxy-beta-D-manno-octulosonate = alpha-Kdo-(2->6)-lipid IVA (E. coli) + CMP + H(+) [RHEA:28066]
